One subsystem of EMBL GEMs Sporomusa malonica DSM 5090, a genome-scale metabolic model of Sporomusa malonica DSM 5090: 4 reactions and 2 genes.
The model file names no subsystems; reactions are grouped by the subsystem or pathway that their identifiers have in BiGG, VMH, KEGG or MetaCyc, so a group may be only a fragment of its pathway.

1. 3 4 dihydroxyphenylacetate 2 3 dioxygenase, EC 1.13.11.15
   O2 + 3-4-Dihydroxyphenylacetate => H+ + 2-Hydroxy-5-carboxymethylmuconate-Semialdehyde  (cytosol)
   Genes: WP_084577094.1

2. 4 carboxy 2 hydroxymuconate 6 semialdehyde dehydrogenase, EC 1.2.1.60
   H2O + NAD+ + 2-Hydroxy-5-carboxymethylmuconate-Semialdehyde => 2 H+ + NADH + 5-Carboxymethyl-2-hydroxymuconate  (cytosol)

3. 5 carboxymethyl 2 hydroxymuconate delta isomerase, EC 5.3.3.10
   5-Carboxymethyl-2-hydroxymuconate => 5-Carboxy-2-oxohept-3-enedioate  (cytosol)

4. 5 carboxy 2 oxohept 3 enedioate decarboxylation
   H+ + 5-Carboxy-2-oxohept-3-enedioate => CO2 + 2-Hydroxyhepta-2-4-dienedioate  (cytosol)
   Genes: WP_084577121.1

Genes: WP_084577094.1, WP_084577121.1

Subsystem: 4 hydroxyphenylacetate catabolism